Histidine metabolism - Capnocytophaga ochracea
KEGG pathway coc00340
Organism: Capnocytophaga ochracea (Prokaryotes > Bacteria > Bacteroidota > Capnocytophaga)
The steps and any description are KEGG's general ones. This genome's genes are matched to them by orthology.
Only part of this genome's gene assignments is listed here.
Class: Metabolism > Amino acid metabolism

[Reactions]
- L-Histidine => Urocanate. L-Histidine <=> Urocanate + Ammonia (R01168, EC 4.3.1.3). Catalysed by histidine ammonia-lyase: Coch_1047.
